Valine, leucine, and isoleucine metabolism in Paeniclostridium sordellii W2975
Subsystem of AGORA2 Paeniclostridium sordellii W2975, a genome-scale metabolic model of Paeniclostridium sordellii W2975, version 2.01. It holds 17 reactions and 3 genes.
Reactions are grouped by the subsystem they have in other AGORA2 strains.

- 2 isobutyryl-CoA(4-) + O2 -> 2 2-Methylprop-2-enoyl-CoA + 2 H2O in the cytoplasm. acyl-CoA dehydrogenase (Isobutiryl-CoA) (EC 1.3.8.1), encoded by Paeniclostridium_sordellii_W2975__.RAST.CDS.3045.
- (R)-2,3-Dihydroxy-3-methylbutanoate -> 3-methyl-2-oxobutanoate + H2O in the cytoplasm. dihydroxy-acid dehydratase (2,3-dihydroxy-3-methylbutanoate) (EC 4.2.1.9), encoded by Paeniclostridium_sordellii_W2975__.RAST.CDS.2339.
- 2-Oxoglutarate + L-valine <-> 3-methyl-2-oxobutanoate + L-glutamate in the cytoplasm. Valine Transaminase (EC 2.6.1.42, 2.6.1.6), encoded by Paeniclostridium_sordellii_W2975__.RAST.CDS.1813.
- 2-Oxoglutarate + L-isoleucine <-> 3-methyl-2-oxopentanoate + L-glutamate in the cytoplasm. Isoleucine Transaminase (EC 2.6.1.42), encoded by Paeniclostridium_sordellii_W2975__.RAST.CDS.1813.
- 3-methyl-2-oxopentanoate + CoA + NAD+ -> 2-methylbutanoyl-CoA(4-) + CO2 + NADH in the cytoplasm. 2-oxoisovalerate dehydrogenase (acylating; 3-methyl-2-oxopentanoate) (EC 1.2.1.25), no gene assigned.
- 2-methylbutanoyl-CoA(4-) + FAD <-> 2-methylcrotonoyl-CoA(4-) + FADH2 in the cytoplasm. (S)-2-methylbutanoyl-coa[c]:acceptor 2,3-oxidoreductase (EC 1.3.8.1, 1.3.8.7, 1.3.99.12), no gene assigned.
- 2 2-methylbutanoyl-CoA(4-) + O2 -> 2 2-methylcrotonoyl-CoA(4-) + 2 H2O in the cytoplasm. (S)-2-methylbutanoyl-CoA:oxygen 2,3-oxidoreductase (EC 1.3.8.1), encoded by Paeniclostridium_sordellii_W2975__.RAST.CDS.3045.
- 2-Oxoglutarate + L-leucine <-> 4-methyl-2-oxopentanoate + L-glutamate in the cytoplasm. Leucine Transaminase (EC 2.6.1.42, 2.6.1.6, 2.6.1.67), encoded by Paeniclostridium_sordellii_W2975__.RAST.CDS.1813.
- 4-methyl-2-oxopentanoate + CoA + NAD+ <-> CO2 + Isovaleryl-CoA + NADH in the cytoplasm. 2-oxoisovalerate dehydrogenase (acylating; 4-methyl-2-oxopentaoate) (EC 1.2.1.25), no gene assigned.
- FAD + Isovaleryl-CoA <-> 3-methylbut-2-enoyl-CoA(4-) + FADH2 in the cytoplasm. 3-Methylbutanoyl-CoA:(acceptor) 2,3-oxidoreductase (EC 1.3.8.4), no gene assigned.
- 3-methylbut-2-enoyl-CoA(4-) + ATP + Bicarbonate <-> trans-3-methylglutaconyl-CoA(5-) + ADP + H+ + phosphate in the cytoplasm. Methylcrotonyl-CoA carboxylase (EC 6.4.1.4), no gene assigned.
- Hydroxymethylglutaryl-CoA <-> trans-3-methylglutaconyl-CoA(5-) + H2O in the cytoplasm. (S)-3-Hydroxy-3-methylglutaryl-CoA hydro-lyase (EC 4.2.1.18), no gene assigned.
- (R)-2,3-Dihydroxy-3-methylpentanoate -> 3-methyl-2-oxopentanoate + H2O in the cytoplasm. Dihydroxy-acid dehydratase (2,3-dihydroxy-3-methylpentanoate) (EC 4.2.1.9), encoded by Paeniclostridium_sordellii_W2975__.RAST.CDS.2339.
- 2 H2O + 3 L-leucine -> CO2 + 2 Isocaproate + Isovalerate, 3-Methylbutanoate + 3 Ammonium in the cytoplasm. Leucine oxidation by gut bacteria, no gene assigned.
- 2-methylacetoacetyl-CoA(4-) + CoA -> Acetyl-CoA + Propanoyl-CoA in the cytoplasm. 2-Methylacetyl-CoA thiolase (EC 2.3.1.16), no gene assigned.
- Acetoacetate + Succinyl-CoA <-> Acetoacetyl-CoA + Succinate in the cytoplasm. 3-oxoacid CoA-transferase (Succinyl-CoA: acetoacetate) (EC 2.8.3.5), no gene assigned.
- 4 H2O + 5 L-valine -> CO2 + H+ + 6 Isobutyrate, 2-Methylpropanoate + 5 Ammonium in the cytoplasm. Valine oxidation by gut bacteria, no gene assigned.